Pathway: Graft-versus-host disease - Dipodomys merriami (Merriam's kangaroo rat)
KEGG pathway dmer05332
Organism: Dipodomys merriami (Merriam's kangaroo rat) (Eukaryotes > Animals > Mammals > Rodents)
Projected from a reference pathway through KEGG orthologs, so not all of it need apply to this organism.
Only part of this genome's gene assignments is listed here.
Class: Human Diseases > Immune disease

[Interactions and regulation (reference wiring, genes placed by orthology)]
  138818231 [TNFSF6]/138819730 [TNFSF6] activates Fas.
  Cd80/Cd86 activates Cd28.

[Genes]
  Tnf (138827774): (RefSeq) tumor necrosis factor [K03156]
  Il1a (138821222): (RefSeq) interleukin-1 alpha isoform X1 [K04383]
  138818231: tumor necrosis factor ligand superfamily member 6-like [K04389]
  138819730: tumor necrosis factor ligand superfamily member 6-like [K04389]
  Fas (138826105): (RefSeq) tumor necrosis factor receptor superfamily member 6 [K04390]
  Il1b (138821217): (RefSeq) interleukin-1 beta [K04519]
  Ifng (138837762): (RefSeq) interferon gamma [K04687]
  Il6 (138810239): (RefSeq) interleukin-6 [K05405]
  Cd80 (138832338): CD80 antigen [K05412]
  Cd86 (138832310): CD86 antigen [K05413]
  Il2 (138826807): (RefSeq) interleukin-2 [K05429]
  Cd28 (138824704): CD28 antigen [K06470]
  138828292: HLA class I histocompatibility antigen, B alpha chain-like [K06751]
  138828181: HLA class II histocompatibility antigen, DO alpha chain [K06752]
  138828193: H-2 class II histocompatibility antigen, E-S beta chain-like isoform X1 [K06752]
  Prf1 (138826016): perforin 1 [K07818]
